One subsystem of phaeogem Undaria pinnatifida, a genome-scale metabolic model of Undaria pinnatifida: 3 reactions and 10 genes.

reaction | equation | compartment | EC | gene rule | PMID
oxoglutarate dehydrogenase (succinyl-transferring) | 2-oxoglutarate + a [2-oxoglutarate dehydrogenase E2 protein] N6-lipoyl-L-lysine + H+ → a [2-oxoglutarate dehydrogenase E2 protein] N6-S-succinyldihydrolipoyl-L-lysine + CO2 | cytosol | - | (UNPIN0021CG0340) or (UNPIN0149CG0250) or (UNPIN0233CG0230 and UNPIN2079CG0020) | -
dihydrolipoamide S-succinyltransferase | CoA + a [2-oxoglutarate dehydrogenase E2 protein] N6-S-succinyldihydrolipoyl-L-lysine → succinyl-CoA + a [2-oxoglutarate dehydrogenase E2 protein] N6-dihydrolipoyl-L-lysine | cytosol | - | (UNPIN0125CG0070) or (UNPIN1298CG0060 and UNPIN1077CG0010) | -
RXN-7716 | a [2-oxoglutarate dehydrogenase E2 protein] N6-dihydrolipoyl-L-lysine + NAD+ → a [2-oxoglutarate dehydrogenase E2 protein] N6-lipoyl-L-lysine + NADH + H+ | cytosol | - | (UNPIN0021CG0340) or (UNPIN0117CG0170) or (UNPIN0372CG0020) or (UNPIN0063CG0130) | -

Genes: UNPIN0021CG0340, UNPIN0149CG0250, UNPIN0233CG0230, UNPIN2079CG0020, UNPIN0117CG0170, UNPIN0372CG0020, UNPIN0063CG0130, UNPIN0125CG0070, UNPIN1298CG0060, UNPIN1077CG0010

Subsystem: 2-oxoglutarate decarboxylation to succinyl-CoA